Pathway: Pyrimidine metabolism - Kluyveromyces marxianus
KEGG pathway kmx00240
Organism: Kluyveromyces marxianus (Eukaryotes > Fungi > Ascomycetes > Saccharomycetes)
Projected from a reference pathway through KEGG orthologs, so not all of it need apply to this organism.
Class: Metabolism > Nucleotide metabolism

De novo pyrimidine biosynthesis, glutamine (+ PRPP) => UMP (module M00051, complete in this genome):
1. L-Glutamine => Carbamoyl phosphate. 2 ATP + L-Glutamine + HCO3- + H2O <=> 2 ADP + Orthophosphate + L-Glutamate + Carbamoyl phosphate (R00575, EC 6.3.5.5). Catalysed by carbamoyl-phosphate synthase large subunit: CPA2 (KLMA_80178); carbamoyl-phosphate synthase small subunit: CPA1 (KLMA_60286); carbamoyl-phosphate synthase / aspartate carbamoyltransferase: URA2 (KLMA_60037).
2. Carbamoyl phosphate => N-Carbamoyl-L-aspartate. Carbamoyl phosphate + L-Aspartate <=> Orthophosphate + N-Carbamoyl-L-aspartate (R01397, EC 2.1.3.2). Catalysed by carbamoyl-phosphate synthase / aspartate carbamoyltransferase: URA2.
3. N-Carbamoyl-L-aspartate <=> (S)-Dihydroorotate. (S)-Dihydroorotate + H2O <=> N-Carbamoyl-L-aspartate (R01993, EC 3.5.2.3). Catalysed by dihydroorotase: URA4 (KLMA_10633).
4. (S)-Dihydroorotate <=> Orotate. (S)-Dihydroorotate + Fumarate <=> Orotate + Succinate (R01867, EC 1.3.98.1). Catalysed by dihydroorotate dehydrogenase (fumarate): URA1 (KLMA_10832). Alternatively: (S)-Dihydroorotate + Quinone <=> Orotate + Hydroquinone (R01868, EC 1.3.5.2). Catalysed by dihydroorotate dehydrogenase: URA9 (KLMA_30480).
5. Orotate + 5-Phospho-alpha-D-ribose 1-diphosphate <=> Orotidine 5'-phosphate. Orotidine 5'-phosphate + Diphosphate <=> Orotate + 5-Phospho-alpha-D-ribose 1-diphosphate (R01870, EC 2.4.2.10). Catalysed by orotate phosphoribosyltransferase: URA5 (KLMA_10587).
6. Orotidine 5'-phosphate => UMP. Orotidine 5'-phosphate <=> UMP + CO2 (R00965, EC 4.1.1.23). Catalysed by orotidine-5'-phosphate decarboxylase: URA3 (KLMA_10731).

Pyrimidine deoxyribonucleotide biosynthesis, UDP => dTTP (module M00938, complete in this genome):
1. UDP => dUDP. dUDP + Thioredoxin disulfide + H2O <=> Thioredoxin + UDP (R02018, EC 1.17.4.1). Catalysed by ribonucleoside-diphosphate reductase subunit M1: RNR1 (KLMA_50048), RNR1 (KLMA_70170); ribonucleoside-diphosphate reductase subunit M2: RNR2 (KLMA_30199).
2. dUDP <=> dUTP. ATP + dUDP <=> ADP + dUTP (R02331, EC 2.7.4.6). Catalysed by nucleoside-diphosphate kinase: NDK1 (KLMA_10663).
3. dUTP => dUMP. dUTP + H2O <=> dUMP + Diphosphate (R02100, EC 3.6.1.23). Catalysed by dUTP diphosphatase: DUT1 (KLMA_50459).
4. dUMP => dTMP. dUMP + 5,10-Methylenetetrahydrofolate <=> Dihydrofolate + dTMP (R02101, EC 2.1.1.45). Catalysed by thymidylate synthase: CDC21 (KLMA_10414).
5. dTMP => dTDP. ATP + dTMP <=> ADP + dTDP (R02094, EC 2.7.4.9). Catalysed by dTMP kinase: CDC8 (KLMA_50226).
6. dTDP <=> dTTP. ATP + dTDP <=> ADP + dTTP (R02093, EC 2.7.4.6). Catalysed by nucleoside-diphosphate kinase: NDK1.

Pyrimidine ribonucleotide biosynthesis, UMP => UDP/UTP,CDP/CTP (module M00052, complete in this genome):
1. UMP <=> UDP. ATP + UMP <=> ADP + UDP (R00158, EC 2.7.4.14). Catalysed by UMP-CMP kinase: KLMA_40365.
2. UDP <=> UTP. ATP + UDP <=> ADP + UTP (R00156, EC 2.7.4.6). Catalysed by nucleoside-diphosphate kinase: NDK1.
3. UTP => CTP. ATP + UTP + Ammonia <=> ADP + Orthophosphate + CTP (R00571, EC 6.3.4.2). Catalysed by CTP synthase: URA7 (KLMA_70086). Alternatively: ATP + UTP + L-Glutamine + H2O <=> ADP + Orthophosphate + CTP + L-Glutamate (R00573, EC 6.3.4.2). Catalysed by CTP synthase: URA7.
4. CTP <=> CDP. ATP + CDP <=> ADP + CTP (R00570, EC 2.7.4.6). Catalysed by nucleoside-diphosphate kinase: NDK1.

Deoxyribonucleotide biosynthesis, ADP/GDP/CDP/UDP => dATP/dGTP/dCTP/dUTP (module M00053, complete in this genome):
1. ADP => dADP. dADP + Thioredoxin disulfide + H2O <=> Thioredoxin + ADP (R02017, EC 1.17.4.1). Catalysed by ribonucleoside-diphosphate reductase subunit M1: RNR1; ribonucleoside-diphosphate reductase subunit M2: RNR2.
2. dADP => dATP. ATP + dADP <=> ADP + dATP (R01137, EC 2.7.4.6). Catalysed by nucleoside-diphosphate kinase: NDK1.
3. New starting compound: GDP => dGDP. dGDP + Thioredoxin disulfide + H2O <=> GDP + Thioredoxin (R02019, EC 1.17.4.1). Catalysed by ribonucleoside-diphosphate reductase subunit M1: RNR1; ribonucleoside-diphosphate reductase subunit M2: RNR2.
4. dGDP => dGTP. ATP + dGDP <=> ADP + dGTP (R01857, EC 2.7.4.6). Catalysed by nucleoside-diphosphate kinase: NDK1.
5. New starting compound: CDP => dCDP. dCDP + Thioredoxin disulfide + H2O <=> Thioredoxin + CDP (R02024, EC 1.17.4.1). Catalysed by ribonucleoside-diphosphate reductase subunit M1: RNR1; ribonucleoside-diphosphate reductase subunit M2: RNR2.
6. dCDP <=> dCTP. ATP + dCDP <=> ADP + dCTP (R02326, EC 2.7.4.6). Catalysed by nucleoside-diphosphate kinase: NDK1.
7. New starting compound: UDP => dUDP. Reaction R02018 (RNR1, RNR2), as in step 1 of module M00938.
8. dUDP <=> dUTP. Reaction R02331 (NDK1), as in step 2 of module M00938.

Further reactions:
  5,6-Dihydrouracil <=> 3-Ureidopropionate. 5,6-Dihydrouracil + H2O <=> 3-Ureidopropionate (R02269, EC 3.5.2.2). Catalysed by dihydropyrimidinase: PYD2 (KLMA_60002).
  (R)-5,6-Dihydrothymine <=> (R)-3-Ureidoisobutyrate. (R)-5,6-Dihydrothymine + H2O <=> (R)-3-Ureidoisobutyrate (R03055, EC 3.5.2.2). Catalysed by dihydropyrimidinase: PYD2.
  3-Oxopropanoate => 3-Hydroxypropanoate. 3-Hydroxypropanoate + NADP+ <=> 3-Oxopropanoate + NADPH + H+ (R09289, EC 1.1.1.-). Catalysed by 3-hydroxy acid dehydrogenase / malonic semialdehyde reductase: sdh (KLMA_50296).
  Uracil => UMP. UMP + Diphosphate <=> Uracil + 5-Phospho-alpha-D-ribose 1-diphosphate (R00966, EC 2.4.2.9). Catalysed by uracil phosphoribosyltransferase: FUR1 (KLMA_10735).
  Uridine => UMP. ATP + Uridine <=> ADP + UMP (R00964, EC 2.7.1.48). Catalysed by uridine kinase: DAS2 (KLMA_50229), URK1 (KLMA_60464).
  Uracil <=> Pseudouridine 5'-phosphate. Uracil + D-Ribose 5-phosphate <=> Pseudouridine 5'-phosphate + H2O (R01055, EC 4.2.1.70). Catalysed by pseudouridylate synthase / pseudouridine kinase: KLMA_40496.
  Uridine => UMP. UTP + Uridine <=> UDP + UMP (R00967). Catalysed by uridine kinase: DAS2, URK1.
  Uridine => UMP. GTP + Uridine <=> GDP + UMP (R00968, EC 2.7.1.48). Catalysed by uridine kinase: DAS2, URK1.
  Uridine => UMP. ITP + Uridine <=> IDP + UMP (R00970). Catalysed by uridine kinase: DAS2, URK1.
  Uridine => Uracil. Uridine + H2O <=> Uracil + D-Ribose (R01080, EC 3.2.2.3). Catalysed by uridine nucleosidase: URH1 (KLMA_10297).
  Uridine => UMP. dGTP + Uridine <=> dGDP + UMP (R01880). Catalysed by uridine kinase: DAS2, URK1.
  Uridine => UMP. dTTP + Uridine <=> dTDP + UMP (R02097). Catalysed by uridine kinase: DAS2, URK1.
  Uridine => UMP. dCTP + Uridine <=> dCDP + UMP (R02327). Catalysed by uridine kinase: DAS2, URK1.
  Uridine => UMP. dUTP + Uridine <=> dUDP + UMP (R02332). Catalysed by uridine kinase: DAS2, URK1.
  UDP => UMP. UDP + H2O <=> UMP + Orthophosphate (R00155, EC 3.6.1.5). Catalysed by Golgi apyrase: YND1 (KLMA_50381).
  dUMP => dUDP. ATP + dUMP <=> ADP + dUDP (R02098, EC 2.7.4.9). Catalysed by dTMP kinase: CDC8.
  dUMP => Deoxyuridine. dUMP + H2O <=> Deoxyuridine + Orthophosphate (R02102, EC 3.1.3.89). Catalysed by 5'-deoxynucleotidase: KLMA_20404.
  dTMP => Thymidine. dTMP + H2O <=> Thymidine + Orthophosphate (R01569, EC 3.1.3.89). Catalysed by 5'-deoxynucleotidase: KLMA_20404.
  dTDP => dTMP. dTDP + H2O <=> dTMP + Orthophosphate (R02092, EC 3.6.1.5). Catalysed by Golgi apyrase: YND1.
  dTTP => dTDP. dTTP + H2O <=> dTDP + Orthophosphate (R02095, EC 3.6.1.5). Catalysed by Golgi apyrase: YND1.
  dTTP => dTMP. dTTP + H2O <=> dTMP + Diphosphate (R11323, EC 3.6.1.-). Catalysed by nucleoside triphosphate pyrophosphatase: KLMA_60231.
  UTP => UDP. UTP + H2O <=> UDP + Orthophosphate (R00159, EC 3.6.1.5). Catalysed by Golgi apyrase: YND1.
  UTP => UMP. UTP + H2O <=> UMP + Diphosphate (R00662, EC 3.6.1.-). Catalysed by nucleoside triphosphate pyrophosphatase: KLMA_60231.
  CTP => CMP. CTP + H2O <=> CMP + Diphosphate (R00515, EC 3.6.1.-). Catalysed by nucleoside triphosphate pyrophosphatase: KLMA_60231.
  Cytosine => Uracil. Cytosine + H2O <=> Uracil + Ammonia (R00974, EC 3.5.4.1). Catalysed by cytosine/creatinine deaminase: FCY1 (KLMA_80334).
  Cytidine => CMP. ATP + Cytidine <=> ADP + CMP (R00513, EC 2.7.1.48). Catalysed by uridine kinase: DAS2, URK1.
  Cytidine => CMP. UTP + Cytidine <=> UDP + CMP (R00516). Catalysed by uridine kinase: DAS2, URK1.
  CMP <=> CDP. ATP + CMP <=> ADP + CDP (R00512, EC 2.7.4.14). Catalysed by UMP-CMP kinase: KLMA_40365.
  CDP => CMP. CDP + H2O <=> CMP + Orthophosphate (R00514, EC 3.6.1.5). Catalysed by Golgi apyrase: YND1.
  dCMP => dUMP. dCMP + H2O <=> dUMP + Ammonia (R01663, EC 3.5.4.12). Catalysed by dCMP deaminase: DCD1 (KLMA_20752).
  dCMP => Deoxycytidine. dCMP + H2O <=> Deoxycytidine + Orthophosphate (R01664, EC 3.1.3.89). Catalysed by 5'-deoxynucleotidase: KLMA_20404.
  dCMP <=> dCDP. ATP + dCMP <=> ADP + dCDP (R01665, EC 2.7.4.14). Catalysed by UMP-CMP kinase: KLMA_40365.
  2'-Deoxy-5-hydroxymethylcytidine-5'-diphosphate => 2'-Deoxy-5-hydroxymethylcytidine-5'-triphosphate. 2'-Deoxy-5-hydroxymethylcytidine-5'-diphosphate + ATP <=> 2'-Deoxy-5-hydroxymethylcytidine-5'-triphosphate + ADP (R00139, EC 2.7.4.6). Catalysed by nucleoside-diphosphate kinase: NDK1.
  Deoxycytidine => Deoxyuridine. Deoxycytidine + H2O <=> Deoxyuridine + Ammonia (R02485, EC 3.5.4.5). Catalysed by cytidine deaminase: CDD1 (KLMA_50565).
  Cytidine => CMP. GTP + Cytidine <=> GDP + CMP (R00517, EC 2.7.1.48). Catalysed by uridine kinase: DAS2, URK1.
  Cytidine => CMP. dATP + Cytidine <=> dADP + CMP (R01548). Catalysed by uridine kinase: DAS2, URK1.
  Cytidine => Uridine. Cytidine + H2O <=> Uridine + Ammonia (R01878, EC 3.5.4.5). Catalysed by cytidine deaminase: CDD1.
  Cytidine => CMP. dGTP + Cytidine <=> dGDP + CMP (R02091). Catalysed by uridine kinase: DAS2, URK1.
  Cytidine => CMP. dCTP + Cytidine <=> dCDP + CMP (R02371). Catalysed by uridine kinase: DAS2, URK1.
  Cytidine => CMP. dUTP + Cytidine <=> dUDP + CMP (R02372). Catalysed by uridine kinase: DAS2, URK1.
  CTP => CDP. CTP + H2O <=> CDP + Orthophosphate (R00569, EC 3.6.1.5). Catalysed by Golgi apyrase: YND1.
  5-Methylcytosine => Thymine. 5-Methylcytosine + H2O <=> Thymine + Ammonia (R01411, EC 3.5.4.1). Catalysed by cytosine/creatinine deaminase: FCY1.
  Pseudouridine => Pseudouridine 5'-phosphate. ATP + Pseudouridine <=> ADP + Pseudouridine 5'-phosphate (R03315, EC 2.7.1.83). Catalysed by pseudouridylate synthase / pseudouridine kinase: KLMA_40496.

Modules complete in this genome:
  De novo pyrimidine biosynthesis, glutamine (+ PRPP) => UMP (M00051)
  Pyrimidine ribonucleotide biosynthesis, UMP => UDP/UTP,CDP/CTP (M00052)
  Deoxyribonucleotide biosynthesis, ADP/GDP/CDP/UDP => dATP/dGTP/dCTP/dUTP (M00053)
  Pyrimidine deoxyribonucleotide biosynthesis, UDP => dTTP (M00938)
